# Nucleotide excision repair - Bacillus xiamenensis
KEGG pathway bxi03420
Organism: Bacillus xiamenensis (Prokaryotes > Bacteria > Bacilli > Bacillus)
Derived from the reference map by orthology, which does not show that the pathway is active here.
Class: Genetic Information Processing > Replication and repair

Nucleotide excision repair (NER) is a mechanism to recognize and repair bulky DNA damage caused by compounds, environmental carcinogens, and exposure to UV-light. In humans hereditary defects in the NER pathway are linked to at least three diseases: xeroderma pigmentosum (XP), Cockayne syndrome (CS), and trichothiodystrophy (TTD). The repair of damaged DNA involves at least 30 polypeptides within two different sub-pathways of NER known as transcription-coupled repair (TCR-NER) and global genome repair (GGR-NER). TCR refers to the expedited repair of lesions located in the actively transcribed strand of genes by RNA polymerase II (RNAP II). In GGR-NER the first step of damage recognition involves XPC-hHR23B complex together with XPE complex (in prokaryotes, uvrAB complex). The following steps of GGR-NER and TCR-NER are similar.

Genes:
  BK049_07885: transcription-repair coupling factor [K03723; EC 5.6.2.4]
  BK049_11095: excinuclease ABC subunit A [K03701]
  BK049_11090: excinuclease ABC subunit B [K03702]
  BK049_14465: excinuclease ABC subunit C [K03703]
  BK049_02335: ATP-dependent DNA helicase Rep [K03657; EC 5.6.2.4]
  BK049_04680: ATP-dependent DNA helicase PcrA [K03657; EC 5.6.2.4]
  BK049_11850: DNA helicase UvrD [K03657; EC 5.6.2.4]
  BK049_14265: DNA polymerase I [K02335; EC 2.7.7.7]
  ligA (BK049_04675): DNA ligase (NAD(+)) LigA [K01972; EC 6.5.1.2]
